# Fanconi anemia pathway - Scomber scombrus (Atlantic mackerel)
KEGG pathway ssco03460
Organism: Scomber scombrus (Atlantic mackerel) (Eukaryotes > Animals > Fishes > other Teleostei)
Derived from the reference map by orthology, which does not show that the pathway is active here.
Class: Genetic Information Processing > Replication and repair

The Fanconi anemia pathway is required for the efficient repair of damaged DNA, especially interstrand cross-links (ICLs). DNA ICL is directly recognized by FANCM and associated proteins, that recruit the FA core complex. The FA core complex monoubiquitinates FANCD2 and FANCI. The monoubiquitinated FANCD2/FANCI becomes an active form and interacts with a series of DNA repair proteins and facilitates downstream repair pathways. Fanconi anemia is caused by mutations in one of at least 13 FA genes and is characterized by congenital growth abnormalities, bone marrow failure and cancer predisposition.

Interactions and regulation (reference wiring, genes placed by orthology)
* The complex of atrip + atr phosphorylates fancm, fanca, fancg and fanci.
* fancm binds faap24 and cenps/cenpx.
* faap24 binds telo2.
* telo2 activates atr.
* atr phosphorylates 134003110 [BRCA1].
* The complex of usp1 + 133990339 [WDR48] inhibits fancl.
* The complex of fancm + fancg + fancl + faap100 + fanca + fancb + ube2t + cenps/cenpx + fancc + faap24 + hes1/hes4/133990743 [HES1] + fance + fancf ubiquitinates fanci and fancd2.
* fancd2 activates brca2 and fan1.
* brca2 activates rad51.
* fan1 activates the complex of mlh1 + pms2.
* The complex of blm + rmi1 + rmi2 + top3b/top3a binds fancm and rpa1 group (rpa1, rpa2, rpa3, 133993953 [RFA1], 133995960 [RFA2]).
* brip1 binds the complex of palb2 + brca2.
* brip1 activates the complex of mlh1 + pms2.
* The complex of palb2 + brca2 activates rad51c.

Genes
* fancd2 (133977483): Fanconi anemia group D2 protein [K10891]
* cenps (133977625): centromere protein S [K11511]
* atrip (133977964): ATR-interacting protein [K10905]
* rmi1 (133978490): recQ-mediated genome instability protein 1 [K10990]
* poli (133978898): DNA polymerase iota isoform X1 [K03510; EC 2.7.7.7]
* fancg (133978911): Fanconi anemia group G protein [K10894]
* top3b (133979023): DNA topoisomerase 3-beta-1 [K03165; EC 5.6.2.1]
* fancc (133979151): Fanconi anemia group C protein [K10890]
* polk (133979571): DNA polymerase kappa isoform X1 [K03511; EC 2.7.7.7]
* brip1 (133980425): Fanconi anemia group J protein [K15362; EC 5.6.2.3]
* rpa1 (133980781): replication protein A 70 kDa DNA-binding subunit [K07466]
* brca2 (133981002): breast cancer type 2 susceptibility protein [K08775]
* faap24 (133981673): Fanconi anemia core complex-associated protein 24 [K10898]
* blm (133981804): recQ-like DNA helicase BLM [K10901; EC 5.6.2.4]
* fan1 (133981847): fanconi-associated nuclease 1 [K15363; EC 3.1.21.-, 3.1.4.1]
* fanci (133981902): Fanconi anemia group I protein [K10895]
* fanca (133981957): fanconi anemia group A protein [K10888]
* fancf (133982495): Fanconi anemia group F protein [K10893]
* rpa2 (133984049): replication protein A 32 kDa subunit [K10739]
* hes1 (133984719): hairy-related 6 [K06054]
* usp1 (133984969): ubiquitin carboxyl-terminal hydrolase 1 isoform X1 [K11832; EC 3.4.19.12]
* palb2 (133986470): partner and localizer of BRCA2 [K10897]
* ube2t (133987460): ubiquitin-conjugating enzyme E2 T [K13960; EC 2.3.2.23]
* hes4 (133987521): hairy-related 9 isoform X1 [K06054]
* rad51c (133987738): DNA repair protein RAD51 homolog 3 [K10870]
* fance (133988250): Fanconi anemia group E protein isoform X1 [K10892]
* 133990339: WD repeat-containing protein 48 [K15361]
* 133990743: hairy and enhancer of split 1 [K06054]
* slx4 (133991368): structure-specific endonuclease subunit SLX4 isoform X1 [K10484]
* mlh1 (133991622): DNA mismatch repair protein Mlh1 [K08734]
* polh (133991902): DNA polymerase eta [K03509; EC 2.7.7.7]
* fancl (133991998): E3 ubiquitin-protein ligase FANCL [K10606; EC 2.3.2.27]
* ercc1 (133992711): DNA excision repair protein ERCC-1 [K10849]
* fancb (133992862): Fanconi anemia group B protein [K10889]
* rev1 (133993195): DNA repair protein REV1 isoform X1 [K03515; EC 2.7.7.-]
* 133993953: replication factor A1 [K07466]
* 133995960: replication factor A2 [K10739]
* rpa3 (133996608): replication protein A 14 kDa subunit [K10740]
* rad51 (133997508): DNA repair protein RAD51 homolog 1 [K04482]
* rev3l (133998082): DNA polymerase zeta catalytic subunit isoform X1 [K02350; EC 2.7.7.7]
* top3a (133999134): DNA topoisomerase 3-alpha isoform X1 [K03165; EC 5.6.2.1]
* cenpx (133999691): centromere protein X [K15360]
* rmi2 (134000131): recQ-mediated genome instability protein 2 [K15365]
* atr (134000413): serine/threonine-protein kinase ATR [K06640; EC 2.7.11.1]
* fancm (134001301): Fanconi anemia group M protein [K10896]
* pms2 (134003047): mismatch repair endonuclease PMS2 [K10858]
* 134003110: breast cancer type 1 susceptibility protein-like [K10605; EC 2.3.2.27]
* telo2 (134003340): telomere length regulation protein TEL2 homolog [K11137]
* faap100 (134003378): Fanconi anemia core complex-associated protein 100 [K10993]
* ercc4 (134003449): DNA repair endonuclease XPF [K10848; EC 3.1.-.-]
* eme1 (134003692): crossover junction endonuclease EME1 [K10882; EC 3.1.22.-]
* poln (134005523): DNA polymerase nu [K16618; EC 2.7.7.7]
* slx1b (134005805): structure-specific endonuclease subunit SLX1 [K15078; EC 3.6.1.-]
* mus81 (134005919): crossover junction endonuclease MUS81 [K08991; EC 3.1.22.-]

Related pathways
* Mismatch repair; Homologous recombination
